Glyoxylate and dicarboxylate metabolism - Candidatus Zinderia insecticola
KEGG pathway zin00630
Organism: Candidatus Zinderia insecticola (Prokaryotes > Bacteria > Betaproteobacteria > Zinderia)
The steps and any description are KEGG's general ones. This genome's genes are matched to them by orthology.
Only part of this genome's gene assignments is listed here.
Class: Metabolism > Carbohydrate metabolism

Reactions
Glycine => Ammonia. Glycine + Tetrahydrofolate + NAD+ <=> 5,10-Methylenetetrahydrofolate + Ammonia + CO2 + NADH + H+ (R01221, EC 1.4.1.27). Catalysed by dihydrolipoyl dehydrogenase: lpd (ZICARI_165).
